A KEGG organism pathway
Organism: Rhizobium brockwellii (Prokaryotes > Bacteria > Alphaproteobacteria > Rhizobium)
Derived from the reference map by orthology, which does not show that the pathway is active here.

Genes:
* rpoB (RLCC275e_07305): DNA-directed RNA polymerase subunit beta [K03043; EC 2.7.7.6]
* rpoC (RLCC275e_07310): DNA-directed RNA polymerase subunit beta' [K03046; EC 2.7.7.6]
* RLCC275e_07465: DNA-directed RNA polymerase subunit alpha [K03040; EC 2.7.7.6]
* RLCC275e_05795: DNA-directed RNA polymerase subunit omega [K03060; EC 2.7.7.6]

Name of this pathway: RNA polymerase - Rhizobium brockwellii
KEGG pathway rbw03020
Class: Genetic Information Processing > Transcription
